Organism: Corynebacterium imitans. Proteins placed by automatic annotation (unreviewed entries).

Member: glycine hydroxymethyltransferase (EC 2.1.2.1). Genes: glyA (CIMIT_03985, A0A076NLT7)
  (6R)-5,10-methylene-5,6,7,8-tetrahydrofolate + glycine + H2O = (6S)-5,6,7,8-tetrahydrofolate + L-serine [RHEA:15481]
Member: methylenetetrahydrofolate reductase (NADH) (EC 1.5.1.54); methylenetetrahydrofolate reductase [NAD(P)H] (EC 1.5.1.20). Genes: CIMIT_00130 (A0A076NL49)
  (6S)-5-methyl-5,6,7,8-tetrahydrofolate + NAD(+) = (6R)-5,10-methylene-5,6,7,8-tetrahydrofolate + NADH + H(+) [RHEA:19821]
Member: formate--tetrahydrofolate ligase (EC 6.3.4.3). Genes: fhs (CIMIT_06415, A0A076NPB8)
  (6S)-5,6,7,8-tetrahydrofolate + formate + ATP = (6R)-10-formyltetrahydrofolate + ADP + phosphate [RHEA:20221]
Member: methenyltetrahydrofolate cyclohydrolase (EC 3.5.4.9); methylenetetrahydrofolate dehydrogenase (NADP(+)) (EC 1.5.1.5). Genes: folD (CIMIT_02360, A0A076NHQ5)
  (6R)-5,10-methenyltetrahydrofolate + H2O = (6R)-10-formyltetrahydrofolate + H(+) [RHEA:23700]
  (6R)-5,10-methylene-5,6,7,8-tetrahydrofolate + NADP(+) = (6R)-5,10-methenyltetrahydrofolate + NADPH [RHEA:22812]

Pathway: tetrahydrofolate interconversion (one-carbon metabolism) in Corynebacterium imitans.
